Peptidoglycan biosynthesis - Niabella defluvii
KEGG pathway ndf00550
Organism: Niabella defluvii (Prokaryotes > Bacteria > Bacteroidota > Niabella)
Projected from a reference pathway through KEGG orthologs, so not all of it need apply to this organism.
Only part of this genome's gene assignments is listed here.
Class: Metabolism > Glycan biosynthesis and metabolism

[Reactions]
* trans,trans-Farnesyl diphosphate => di-trans,poly-cis-Undecaprenyl diphosphate. trans,trans-Farnesyl diphosphate + 8 Isopentenyl diphosphate <=> di-trans,poly-cis-Undecaprenyl diphosphate + 8 Diphosphate (R06447, EC 2.5.1.31). Catalysed by undecaprenyl diphosphate synthase: uppS (KRR40_10845).

[Other genes on the map]
* mtgA (KRR40_14970): peptidoglycan glycosyltransferase [K03814; EC 2.4.99.28]
